XMP biosynthesis via de novo pathway in Paraburkholderia phytofirmans OLGA172

Class: Purine metabolism. Proteins placed by automatic annotation (unreviewed entries).

Sub-pathway: XMP from IMP
Step 1 of 1: IMP dehydrogenase (EC 1.1.1.205). Genes: guaB (AYM40_12600, A0A160FKV2), guaB (AYM40_26255, A0A160FSJ2)
  IMP + NAD(+) + H2O = XMP + NADH + H(+) [RHEA:11708]
